# Nucleotide metabolism > pyrimidines > phosphotransfers

Organism: Solanum tuberosum
Source: MapMan bin assignment (PLAZA 5.0)

Nucleotide metabolism > pyrimidines > phosphotransfers > uridylate kinase (3):
LOC102583881, LOC102603990, PGSC0003DMG400019081

Nucleotide metabolism > pyrimidines > phosphotransfers > plastidial UMP kinase (PUMPKIN) (1):
- LOC102587515 (uridylate kinase)

Identifier: 6.2.3
Parent bin: Nucleotide metabolism > pyrimidines
Child terms with annotated genes: Nucleotide metabolism > pyrimidines > phosphotransfers > uridylate kinase (3); Nucleotide metabolism > pyrimidines > phosphotransfers > plastidial UMP kinase (PUMPKIN) (1)
